A KEGG organism pathway
Organism: Oecophyllibacter saccharovorans (Prokaryotes > Bacteria > Alphaproteobacteria > Oecophyllibacter)
Genes are placed on KEGG's reference pathway by orthology. The organism may not use every step.

Genes:
- E3E11_05210: 30S ribosomal protein S1 [K02945]
- rpsB (E3E11_07675): 30S ribosomal protein S2 [K02967]
- rpsC (E3E11_01795): 30S ribosomal protein S3 [K02982]
- rpsD (E3E11_07000): 30S ribosomal protein S4 [K02986]
- E3E11_01740: 30S ribosomal protein S5 [K02988]
- E3E11_01550: 30S ribosomal protein S6 [K02990]
- rpsG (E3E11_01840): 30S ribosomal protein S7 [K02992]
- rpsH (E3E11_01755): 30S ribosomal protein S8 [K02994]
- rpsI (E3E11_05410): 30S ribosomal protein S9 [K02996]
- rpsJ (E3E11_01830): 30S ribosomal protein S10 [K02946]
- rpsK (E3E11_01710): 30S ribosomal protein S11 [K02948]
- E3E11_01845: 30S ribosomal protein S12 [K02950]
- rpsM (E3E11_01715): 30S ribosomal protein S13 [K02952]
- rpsN (E3E11_01760): 30S ribosomal protein S14 [K02954]
- rpsO (E3E11_05940): 30S ribosomal protein S15 [K02956]
- rpsP (E3E11_01185): 30S ribosomal protein S16 [K02959]
- rpsQ (E3E11_01780): 30S ribosomal protein S17 [K02961]
- rpsR (E3E11_01545): 30S ribosomal protein S18 [K02963]
- rpsS (E3E11_01805): 30S ribosomal protein S19 [K02965]
- E3E11_08415: 30S ribosomal protein S20 [K02968]
- rpsU (E3E11_00840): 30S ribosomal protein S21 [K02970]
- E3E11_01870: 50S ribosomal protein L1 [K02863]
- rplB (E3E11_01810): 50S ribosomal protein L2 [K02886]
- E3E11_01825: 50S ribosomal protein L3 [K02906]
- rplD (E3E11_01820): 50S ribosomal protein L4 [K02926]
- rplE (E3E11_01765): 50S ribosomal protein L5 [K02931]
- E3E11_01750: 50S ribosomal protein L6 [K02933]
- E3E11_01860: 50S ribosomal protein L7/L12 [K02935]
- E3E11_01540: 50S ribosomal protein L9 [K02939]
- E3E11_01865: 50S ribosomal protein L10 [K02864]
- rplK (E3E11_01875): 50S ribosomal protein L11 [K02867]
- rplM (E3E11_05405): 50S ribosomal protein L13 [K02871]
- rplN (E3E11_01775): 50S ribosomal protein L14 [K02874]
- E3E11_01730: 50S ribosomal protein L15 [K02876]
- rplP (E3E11_01790): 50S ribosomal protein L16 [K02878]
- E3E11_01700: 50S ribosomal protein L17 [K02879]
- E3E11_01745: 50S ribosomal protein L18 [K02881]
- E3E11_01170: 50S ribosomal protein L19 [K02884]
- rplT (E3E11_01380): 50S ribosomal protein L20 [K02887]
- rplU (E3E11_00890): 50S ribosomal protein L21 [K02888]
- E3E11_01800: 50S ribosomal protein L22 [K02890]
- E3E11_01815: 50S ribosomal protein L23 [K02892]
- E3E11_01770: 50S ribosomal protein L24 [K02895]
- E3E11_04300: 50S ribosomal protein L25/general stress protein Ctc [K02897]
- E3E11_00895: 50S ribosomal protein L27 [K02899]
- E3E11_00785: 50S ribosomal protein L28 [K02902]
- E3E11_01785: 50S ribosomal protein L29 [K02904]
- rpmD (E3E11_01735): 50S ribosomal protein L30 [K02907]
- E3E11_08275: 50S ribosomal protein L31 [K02909]
- E3E11_00825: 50S ribosomal protein L32 [K02911]
- rpmG (E3E11_07830): 50S ribosomal protein L33 [K02913]
- E3E11_07190: 50S ribosomal protein L34 [K02914]
- rpmI (E3E11_01385): 50S ribosomal protein L35 [K02916]
- E3E11_02945: 50S ribosomal protein L36 [K02919]
- E3E11_08450: 16S ribosomal RNA [K01977]
- E3E11_08435: 23S ribosomal RNA [K01980]

Name of this pathway: Ribosome - Oecophyllibacter saccharovorans
KEGG pathway neh03010
Class: Genetic Information Processing > Translation
